Fatty acid beta-oxidation in Mycobacterium tuberculosis CDC1551

Class: Lipid metabolism. Proteins placed by automatic annotation (unreviewed entries).

Member: 3-hydroxyacyl-CoA dehydrogenase (EC 1.1.1.35). Genes: MT0883 (Q7D952)
  a (3S)-3-hydroxyacyl-CoA + NAD(+) = a 3-oxoacyl-CoA + NADH + H(+) [RHEA:22432]
Other members. Genes: MT3883 (L7N576)
